Glycogen metabolism in Allocoleopsis franciscana PCC 7113

Class: Glycan biosynthesis. Proteins placed by automatic annotation (unreviewed entries).

Other members. Genes: Mic7113_4032 (K9WJN4)
